Organism: Erwinia piriflorinigrans CFBP 5888. Proteins placed by automatic annotation (unreviewed entries).

Member: D-alanine--D-alanine ligase (EC 6.3.2.4). Genes: ddlB (EPIR_2927, V5ZAK4)
  2 D-alanine + ATP = D-alanyl-D-alanine + ADP + phosphate + H(+) [RHEA:11224]
Member: UDP-N-acetylmuramate dehydrogenase (EC 1.3.1.98). Genes: murB (EPIR_0161, V5Z3N8)
  UDP-N-acetyl-alpha-D-muramate + NADP(+) = UDP-N-acetyl-3-O-(1-carboxyvinyl)-alpha-D-glucosamine + NADPH + H(+) [RHEA:12248]
Member: glutamate racemase (EC 5.1.1.3). Genes: murI (EPIR_0160, V5Z2S7)
  L-glutamate = D-glutamate [RHEA:12813]
Member: UDP-N-acetylmuramoyl-L-alanine--D-glutamate ligase (EC 6.3.2.9). Genes: murD (EPIR_2931, V5ZBH3)
  UDP-N-acetyl-alpha-D-muramoyl-L-alanine + D-glutamate + ATP = UDP-N-acetyl-alpha-D-muramoyl-L-alanyl-D-glutamate + ADP + phosphate + H(+) [RHEA:16429]
Member: UDP-N-acetylglucosamine 1-carboxyvinyltransferase (EC 2.5.1.7). Genes: murA (EPIR_0335, V5Z330)
  phosphoenolpyruvate + UDP-N-acetyl-alpha-D-glucosamine = UDP-N-acetyl-3-O-(1-carboxyvinyl)-alpha-D-glucosamine + phosphate [RHEA:18681]
Member: UDP-N-acetylmuramate--L-alanine ligase (EC 6.3.2.8). Genes: murC (EPIR_2928, V5ZBJ9)
  UDP-N-acetyl-alpha-D-muramate + L-alanine + ATP = UDP-N-acetyl-alpha-D-muramoyl-L-alanine + ADP + phosphate + H(+) [RHEA:23372]
Member: UDP-N-acetylmuramoyl-L-alanyl-D-glutamate--2,6-diaminopimelate ligase (EC 6.3.2.13). Genes: murE (EPIR_2934, V5ZB86)
  UDP-N-acetyl-alpha-D-muramoyl-L-alanyl-D-glutamate + meso-2,6-diaminopimelate + ATP = UDP-N-acetyl-alpha-D-muramoyl-L-alanyl-gamma-D-glutamyl-meso-2,6-diaminopimelate + ADP + phosphate + H(+) [RHEA:23676]
Member: peptidoglycan glycosyltransferase (EC 2.4.99.28). Genes: mtgA (EPIR_0315, V5Z320), rodA (EPIR_1213, V5Z5N7), mrcB (EPIR_2830, V5ZA04), ftsW (EPIR_2930, V5ZA99), mrcA (EPIR_3515, V5ZBV5)
  [GlcNAc-(1->4)-Mur2Ac(oyl-L-Ala-gamma-D-Glu-L-Lys-D-Ala-D-Ala)](n)-di-trans,octa-cis-undecaprenyl diphosphate + beta-D-GlcNAc-(1->4)-Mur2Ac(oyl-L-Ala-gamma-D-Glu-L-Lys-D-Ala-D-Ala)-di-trans,octa-cis-undecaprenyl diphosphate = [GlcNAc-(1->4)-Mur2Ac(oyl-L-Ala-gamma-D-Glu-L-Lys-D-Ala-D-Ala)](n+1)-di-trans,octa-cis-undecaprenyl diphosphate + di-trans,octa-cis-undecaprenyl diphosphate + H(+) [RHEA:23708]
Member: UDP-N-acetylmuramoyl-tripeptide--D-alanyl-D-alanine ligase (EC 6.3.2.10). Genes: murF (EPIR_2933, V5ZBK3)
  D-alanyl-D-alanine + UDP-N-acetyl-alpha-D-muramoyl-L-alanyl-gamma-D-glutamyl-meso-2,6-diaminopimelate + ATP = UDP-N-acetyl-alpha-D-muramoyl-L-alanyl-gamma-D-glutamyl-meso-2,6-diaminopimeloyl-D-alanyl-D-alanine + ADP + phosphate + H(+) [RHEA:28374]
Member: phospho-N-acetylmuramoyl-pentapeptide-transferase (EC 2.7.8.13). Genes: mraY (EPIR_2932, V5ZAL0)
  UDP-N-acetyl-alpha-D-muramoyl-L-alanyl-gamma-D-glutamyl-meso-2,6-diaminopimeloyl-D-alanyl-D-alanine + di-trans,octa-cis-undecaprenyl phosphate = di-trans,octa-cis-undecaprenyl diphospho-N-acetyl-alpha-D-muramoyl-L-alanyl-D-glutamyl-meso-2,6-diaminopimeloyl-D-alanyl-D-alanine + UMP [RHEA:28386]
Member: undecaprenyldiphospho-muramoylpentapeptide beta-N-acetylglucosaminyltransferase (EC 2.4.1.227). Genes: murG (EPIR_2929, V5ZB81)
  di-trans,octa-cis-undecaprenyl diphospho-N-acetyl-alpha-D-muramoyl-L-alanyl-D-glutamyl-meso-2,6-diaminopimeloyl-D-alanyl-D-alanine + UDP-N-acetyl-alpha-D-glucosamine = di-trans,octa-cis-undecaprenyl diphospho-[N-acetyl-alpha-D-glucosaminyl-(1->4)]-N-acetyl-alpha-D-muramoyl-L-alanyl-D-glutamyl-meso-2,6-diaminopimeloyl-D-alanyl-D-alanine + UDP + H(+) [RHEA:31227]
Other members. Genes: ftsI (EPIR_0762, V5Z5C0), dacA (EPIR_1211, V5Z5H1), yafK (EPIR_0950, V5Z5N0), mrdA (EPIR_1214, V5Z6I2), ybiS (EPIR_1329, V5Z6T4), dacC (EPIR_1400, V5Z6W0), ycbB (EPIR_1460, V5Z721), mviN (EPIR_1572, V5Z7M1), dacD (EPIR_2300, V5Z9P9), ftsI (EPIR_2935, V5ZAA3)

Pathway: peptidoglycan biosynthesis (cell wall biogenesis) in Erwinia piriflorinigrans CFBP 5888.
